phosphopantothenate biosynthesis I

Organism: Phyllostachys edulis
Source: MosobambooCyc enzyme list, placed on PMN pathways by enzyme name (computationally predicted pathway/genome database)

Identifier: PANTO-PWY
Synonyms: vitamin B5 biosynthesis
Pathway class: Phosphopantothenate Biosynthesis
Linked pathways: β-alanine -> β Alanine Biosynthesis; (R)-4'-phosphopantothenate -> coenzyme A biosynthesis I (prokaryotic); L-valine -> L-valine biosynthesis; (R)-4'-phosphopantothenate -> coenzyme A biosynthesis I (prokaryotic); 3-methyl-2-oxobutanoate -> L-valine biosynthesis
Evidence in the reference record: experimental

Summary (from the reference record of this pathway):
Pantothenate (vitamin B5) is the universal precursor for the synthesis of the 4'-phosphopantetheine moiety of coenzyme A and acyl carrier protein. Only plants and microorganisms can synthesize pantothenate de novo. In contrast to the bacterial biosynthesis of pantothenate (phosphopantothenate biosynthesis I), plant pathways for pantothenate formation are incomplete. Feeding studies in Pisum sativum leaf discs support the existence of a similar biosynthesis pathway of pantothenate via pantoate: when fed with [14C]valine, the radiolabel was incorporated into α-oxoisovalerate, oxopantoate and pantoate. A number of enzymes involved in pantothenate biosynthesis have recently been studied in Arabidopsis through complementation experiments using E.coli pantothenate biosynthetic mutants [PMID 14675432]. The origin of plant β-alanine is uncertain but appears to be different from that of bacteria which synthesize it from L-aspartate. Instead plants seem to produce β-alanine from a variety of other sources, like polyamines, uracil and propionate (see β-alanine biosynthesis II).

Steps:
1. a 5,10-methylenetetrahydrofolate + 3-methyl-2-oxobutanoate + H2O => 2-dehydropantoate + a tetrahydrofolate (EC 2.1.2.11; 3-CH3-2-OXOBUTANOATE-OH-CH3-XFER-RXN)
   enzyme: 3-methyl-2-oxobutanoate hydroxymethyltransferase, encoded by PH02Gene10878
2. 2-dehydropantoate + NADPH + H+ => (R)-pantoate + NADP+ (EC 1.1.1.169; 2-DEHYDROPANTOATE-REDUCT-RXN)
   no enzyme is linked to this step in the database
3. β-alanine + (R)-pantoate + ATP => H+ + (R)-pantothenate + diphosphate + AMP (EC 6.3.2.1; PANTOATE-BETA-ALANINE-LIG-RXN)
   enzyme: pantothenate synthetase, encoded by PH02Gene08898, PH02Gene41342, PH02Gene12877
4. (R)-pantothenate + ATP => H+ + (R)-4'-phosphopantothenate + ADP (EC 2.7.1.33; PANTOTHENATE-KIN-RXN)
   enzyme: pantothenate kinase, encoded by PH02Gene31676, PH02Gene05135, PH02Gene46352, PH02Gene02606

Genes (8): PH02Gene10878, PH02Gene08898, PH02Gene41342, PH02Gene12877, PH02Gene31676, PH02Gene05135, PH02Gene46352, PH02Gene02606
